MapMan bin: Cytoskeleton organisation > microtubular network > microtubule Tubulin heterodimer formation > Augmin gamma-Tubulin Ring Complex recruiting complex > component AUG2
Species: Chenopodium quinoa
Database: MapMan bin assignment (MapMan store resource 546)
Identifier: 20.1.2.2.2
Parent bin: Cytoskeleton organisation > microtubular network > microtubule Tubulin heterodimer formation > Augmin gamma-Tubulin Ring Complex recruiting complex

Genes assigned to this bin (2):
- aur62034461-ra
- aur62018128-ra
